A KEGG organism pathway
Organism: Dermacentor silvarum (Eukaryotes > Animals > other Arthropods > Chelicerates)
Genes are placed on KEGG's reference pathway by orthology. The organism may not use every step.

## Genes
TfIIA-L (119457816): TFIIA-alpha and beta-like factor isoform X1 [K03122]
TfIIA-S (119455664): transcription initiation factor IIA subunit 2 [K03123]
TfIIB (119450525): transcription initiation factor IIB [K03124]
119437534: TATA-box-binding protein-like [K03120]
119457800: uncharacterized protein LOC119457800 [K03120]
119466126: TATA box-binding protein-like 1 [K03120]
Taf1 (119450028): transcription initiation factor TFIID subunit 1-like isoform X3 [K03125; EC 2.3.1.48, 2.7.11.1]
Taf2 (119431315): LOW QUALITY PROTEIN: transcription initiation factor TFIID subunit 2-like [K03128]
Taf7 (119464193): transcription initiation factor TFIID subunit 7 [K03132]
119450998: transcription initiation factor TFIID subunit 8 [K14649]
Taf3 (119461342): transcription initiation factor TFIID subunit 3 isoform X2 [K14650]
119457675: transcription initiation factor TFIID subunit 10 [K03134]
119450098: TAF5-like RNA polymerase II p300/CBP-associated factor-associated factor 65 kDa subunit 5L [K03130]
Taf5 (119465822): transcription initiation factor TFIID subunit 5-like [K03130]
119431670: transcription initiation factor TFIID subunit 4-like isoform X1 [K03129]
119455630: transcription initiation factor TFIID subunit 4 [K03129]
119455635: LOW QUALITY PROTEIN: transcription initiation factor TFIID subunit 4 [K03129]
119460903: transcription initiation factor TFIID subunit 12-like [K03126]
Taf6 (119442767): transcription initiation factor TFIID subunit 6 [K03131]
119464332: TAF6-like RNA polymerase II p300/CBP-associated factor-associated factor 65 kDa subunit 6L [K03131]
119442298: transcription initiation factor TFIID subunit 9B isoform X3 [K14535]
Taf11 (119442325): transcription initiation factor TFIID subunit 11 [K03135]
119460542: transcription initiation factor TFIID subunit 13 [K03127]
TfIIEalpha (119460853): general transcription factor IIE subunit 1 [K03136]
TfIIEbeta (119455569): general transcription factor IIE subunit 2 [K03137]
119432689: LOW QUALITY PROTEIN: general transcription factor IIF subunit 1-like [K03138]
TfIIFbeta (119443116): general transcription factor IIF subunit 2-like [K03139; EC 5.6.2.-]
Tfb1 (119448782): general transcription factor IIH subunit 1 isoform X1 [K03141]
Ssl1 (119446295): general transcription factor IIH subunit 2 [K03142]
Tfb4 (119446302): general transcription factor IIH subunit 3-like isoform X1 [K03143]
mrn (119461791): general transcription factor IIH subunit 4-like [K03144]
hay (119441936): general transcription and DNA repair factor IIH helicase subunit XPB [K10843; EC 5.6.2.4]
119451032: general transcription and DNA repair factor IIH helicase subunit XPB-like [K10843; EC 5.6.2.4]
Xpd (119458437): general transcription and DNA repair factor IIH helicase subunit XPD-like isoform X2 [K10844; EC 5.6.2.3]
Cdk7 (119455376): cyclin-dependent kinase 7 [K02202; EC 2.7.11.22, 2.7.11.23]
Mat1 (119442372): CDK-activating kinase assembly factor MAT1-like [K10842]
CycH (119456409): cyclin-H [K06634]

Name of this pathway: Basal transcription factors - Dermacentor silvarum
KEGG pathway dsv03022
Class: Genetic Information Processing > Transcription
